A KEGG organism pathway
Organism: Ixodes scapularis (black-legged tick) (Eukaryotes > Animals > other Arthropods > Chelicerates)
Derived from the reference map by orthology, which does not show that the pathway is active here.

## Reaction sequence 1 (genes listed for only part of it)
(1) Palmitoyl-CoA + L-Serine => 3-Dehydrosphinganine. Palmitoyl-CoA + L-Serine <=> 3-Dehydrosphinganine + CoA + CO2 (R01281, EC 2.3.1.50). Catalysed by serine palmitoyltransferase: lace (8041604).
(2) 3-Dehydrosphinganine => Sphinganine. Reaction R02978. No gene is listed for this step.
(3) Sphinganine => Dihydroceramide. Acyl-CoA + Sphinganine <=> CoA + Dihydroceramide (R06517, EC 2.3.1.291). Catalysed by sphingoid base N-palmitoyltransferase: 8051766.
(4) Dihydroceramide => N-Acylsphingosine. Reaction R06519. No gene is listed for this step.

## Further reactions
  N-Acylsphingosine => Glucosylceramide. UDP-glucose + N-Acylsphingosine <=> UDP + Glucosylceramide (R01497, EC 2.4.1.80). Catalysed by ceramide glucosyltransferase: GlcT (8023706).
  N-Acylsphingosine <=> Sphingomyelin. N-Acylsphingosine + Phosphatidylcholine <=> Sphingomyelin + 1,2-Diacyl-sn-glycerol (R08969, EC 2.7.8.27). Catalysed by sphingomyelin synthase / ceramide phosphoethanolamine synthase / phosphatidylethanolamine phospholipase C: 8041314.
  N-Acylsphingosine => Ceramide phosphoethanolamine. Phosphatidylethanolamine + N-Acylsphingosine <=> Ceramide phosphoethanolamine + 1,2-Diacyl-sn-glycerol (R13541, EC 2.7.8.48). Catalysed by sphingomyelin synthase / ceramide phosphoethanolamine synthase / phosphatidylethanolamine phospholipase C: 8041314.
  Sphingosine => N-Acylsphingosine. Acyl-CoA + Sphingosine <=> CoA + N-Acylsphingosine (R01496, EC 2.3.1.291). Catalysed by sphingoid base N-palmitoyltransferase: 8051766.

The pathway described above: Sphingolipid metabolism - Ixodes scapularis (black-legged tick)
KEGG pathway isc00600
Class: Metabolism > Lipid metabolism
